# Pentose and glucuronate interconversions - Candidatus Blochmanniella camponoti
KEGG pathway bhb00040
Organism: Candidatus Blochmanniella camponoti (Prokaryotes > Bacteria > Enterobacteria > Blochmanniella)
The steps and any description are KEGG's general ones. This genome's genes are matched to them by orthology.
Class: Metabolism > Carbohydrate metabolism

[Reactions]
- D-Ribulose 5-phosphate <=> D-Xylulose 5-phosphate (R01529, EC 5.1.3.1). Catalysed by ribulose-phosphate 3-epimerase: rpe (M9394_01235).
